Organism: Mycobacterium lehmannii. Proteins placed by automatic annotation (unreviewed entries).

Sub-pathway: AMP from IMP
Step 1 of 2: adenylosuccinate synthase (EC 6.3.4.4). Genes: purA (AU192_10095, A0A101A0F6)
  IMP + L-aspartate + GTP = N(6)-(1,2-dicarboxyethyl)-AMP + GDP + phosphate + 2 H(+) [RHEA:15753]
Step 2 of 2: adenylosuccinate lyase (EC 4.3.2.2). Genes: AU192_18795 (A0A101A9V8)
  (2S)-2-[5-amino-1-(5-phospho-beta-D-ribosyl)imidazole-4-carboxamido]succinate = 5-amino-1-(5-phospho-beta-D-ribosyl)imidazole-4-carboxamide + fumarate [RHEA:23920]
  N(6)-(1,2-dicarboxyethyl)-AMP = fumarate + AMP [RHEA:16853]

Pathway: AMP biosynthesis via de novo pathway (purine metabolism) in Mycobacterium lehmannii.
